# RNA processing > organelle machinery > pre-mRNA splicing > mitochondrial RNA splicing > group-II intron splicing > splicing factor (MISF68)

Organism: Chenopodium quinoa
Source: MapMan bin assignment (PLAZA 5.0)

Genes assigned to this bin (1):
- AUR62016443

Identifier: 16.11.4.2.1.11
Parent bin: RNA processing > organelle machinery > pre-mRNA splicing > mitochondrial RNA splicing > group-II intron splicing
